Pathway: Folate transport and metabolism - Escherichia coli BL21(DE3)
KEGG pathway ebe04981
Organism: Escherichia coli BL21(DE3) (Prokaryotes > Bacteria > Enterobacteria > Escherichia)
Derived from the reference map by orthology, which does not show that the pathway is active here.
Class: Organismal Systems > Digestive system

Genes
  ygfA (B21_02706): predicted ligase [K01934; EC 6.3.3.2]
  folA (B21_00051): dihydrofolate reductase [K00287; EC 1.5.1.3]
  glyA (B21_02407): serine hydroxymethyltransferase [K00600; EC 2.1.2.1]
  thyA (B21_02636): thymidylate synthase [K00560; EC 2.1.1.45]
  metH (B21_03851): cobalamin-dependent methionine synthase [K00548; EC 2.1.1.13]
